Organism: Novosphingobium barchaimii LL02. Proteins placed by automatic annotation (unreviewed entries).

Member: 3-hydroxyacyl-CoA dehydrogenase (EC 1.1.1.35). Genes: V474_05760 (A0A0J7XGT6)
  a (3S)-3-hydroxyacyl-CoA + NAD(+) = a 3-oxoacyl-CoA + NADH + H(+) [RHEA:22432]

Pathway: fatty acid beta-oxidation (lipid metabolism) in Novosphingobium barchaimii LL02.
